Peptidyl-diphthamide biosynthesis in Pachysolen tannophilus NRRL Y-2460

Class: Protein modification. Proteins placed by automatic annotation (unreviewed entries).

Member: 2-(3-amino-3-carboxypropyl)histidine synthase (EC 2.5.1.108). Genes: PACTADRAFT_47977 (A0A1E4U2D8)
  L-histidyl-[translation elongation factor 2] + S-adenosyl-L-methionine = 2-[(3S)-amino-3-carboxypropyl]-L-histidyl-[translation elongation factor 2] + S-methyl-5'-thioadenosine + H(+) [RHEA:36783]
Member: diphthine methyl ester synthase (EC 2.1.1.314). Genes: PACTADRAFT_1090 (A0A1E4U3N9), PACTADRAFT_184759 (A0A1E4U3P4)
  2-[(3S)-amino-3-carboxypropyl]-L-histidyl-[translation elongation factor 2] + 4 S-adenosyl-L-methionine = diphthine methyl ester-[translation elongation factor 2] + 4 S-adenosyl-L-homocysteine + 3 H(+) [RHEA:42652]
Member. Genes: PACTADRAFT_40706 (A0A1E4TXD7)
  [3Fe-4S](1+)-[protein] + Fe(2+)-[Dph3] = [3Fe-4S](0)-[protein] + Fe(3+)-[Dph3] [RHEA:71235]
  2 [3Fe-4S](0)-[protein] + 2 Fe(2+)-[Dph3] + NADH = 2 [4Fe-4S](1+)-[protein] + 2 [Dph3] + NAD(+) + H(+) [RHEA:71239]
Other members. Genes: PACTADRAFT_43483 (A0A1E4TSV0), PACTADRAFT_40678 (A0A1E4TXF0)
